Organism: Musa balbisiana. Proteins placed by automatic annotation (unreviewed entries).

Member: 2-(3-amino-3-carboxypropyl)histidine synthase (EC 2.5.1.108). Genes: C4D60_Mb05t16750 (A0A4S8JWN7)
  L-histidyl-[translation elongation factor 2] + S-adenosyl-L-methionine = 2-[(3S)-amino-3-carboxypropyl]-L-histidyl-[translation elongation factor 2] + S-methyl-5'-thioadenosine + H(+) [RHEA:36783]
Member: diphthine methyl ester synthase (EC 2.1.1.314). Genes: C4D60_Mb02t08620 (A0A4V4H2J1)
  2-[(3S)-amino-3-carboxypropyl]-L-histidyl-[translation elongation factor 2] + 4 S-adenosyl-L-methionine = diphthine methyl ester-[translation elongation factor 2] + 4 S-adenosyl-L-homocysteine + 3 H(+) [RHEA:42652]
Other members. Genes: C4D60_Mb01t16630 (A0A4S8JMP9)

Pathway: peptidyl-diphthamide biosynthesis (protein modification) in Musa balbisiana.
